GMP biosynthesis in Olleya namhaensis

Class: Purine metabolism. Proteins placed by automatic annotation (unreviewed entries).

Sub-pathway: GMP from XMP (L-Gln route)
Step 1 of 1: GMP synthase (glutamine-hydrolyzing) (EC 6.3.5.2). Genes: guaA (SAMN05443431_104119, A0A1I3NF95)
  XMP + L-glutamine + ATP + H2O = GMP + L-glutamate + AMP + diphosphate + 2 H(+) [RHEA:11680]
